EMBL GEMs Mesorhizobium ciceri biovar biserrulae WSM1271: Fatty Acid Metabolism
Organism: Mesorhizobium ciceri biovar biserrulae WSM1271
3 reactions.
The model file names no subsystems; reactions are grouped by the subsystem or pathway that their identifiers have in BiGG, VMH, KEGG or MetaCyc, so a group may be only a fragment of its pathway.

- H2O + Phosphatidylethanolamine (dihexadecanoyl, n-C16:0) => 2-Acyl-sn-glycero-3-phosphoethanolamine (n-C16:0) + H+ + Hexadecanoate (n-C16:0) in the cytosol. PLIPA1E160 (EC 3.1.1.32), no gene assigned.
- H2O + Phosphatidylethanolamine (dioctadecanoyl, n-C18:0) => 2-Acyl-sn-glycero-3-phosphoethanolamine (n-C18:0) + H+ + Octadecanoate (n-C18:0) in the cytosol. PLIPA1E180 (EC 3.1.1.32), no gene assigned.
- 3 H+ + Malonyl-CoA + 2 NADPH + Octadecanoate (n-C18:0) => CO2 + CoA + H2O + 2 NADP+ + Arachidic acid in the cytosol. FAS200, no gene assigned.